Pyruvate metabolism in Brachyspira murdochii DSM 12563
Subsystem of EMBL GEMs Brachyspira murdochii DSM 12563, a genome-scale metabolic model of Brachyspira murdochii DSM 12563. It holds 7 reactions and 6 genes.
The model file names no subsystems; reactions are grouped by the subsystem or pathway that their identifiers have in BiGG, VMH, KEGG or MetaCyc, so a group may be only a fragment of its pathway.

1. Acetate kinase, EC 2.7.2.15
   Acetate + ATP <-> Acetyl phosphate + ADP  (cytosol)
   Genes: WP_013112804.1

2. Phosphotransacetylase, EC 2.3.1.8
   Acetyl-CoA + Phosphate <-> Acetyl phosphate + CoA  (cytosol)
   Genes: WP_013112944.1

3. Acetyl-CoA synthetase, EC 6.2.1.1
   Acetate + ATP + CoA -> Acetyl-CoA + AMP + Diphosphate  (cytosol)
   Genes: WP_013112967.1

4. D-Lactaldehyde NAD+ oxidoreductase (glutathione-formylating)
   Reduced glutathione + D-Lactaldehyde + NAD+ <-> H+ + (R)-S-Lactoylglutathione + NADH  (cytosol)

5. D-lactate dehydrogenase, EC 1.1.1.28
   D-Lactate + NAD+ <-> H+ + NADH + Pyruvate  (cytosol)
   Genes: WP_013115145.1

6. Pyruvate synthase
   CoA + 2 Flavodoxin semi oxidized + Pyruvate -> Acetyl-CoA + CO2 + 2 Flavodoxin reduced + H+  (cytosol)

7. Oxaloacetate decarboxylase, EC 4.1.1.3
   H+ + Oxaloacetate -> CO2 + Pyruvate  (cytosol)
   Genes: WP_013112605.1 or (WP_013112605.1 and WP_013114224.1)

Genes: WP_013112804.1, WP_013112967.1, WP_013115145.1, WP_013112605.1, WP_013114224.1, WP_013112944.1